MapMan bin: Protein biosynthesis > organelle machinery > mitochondrial ribosome biogenesis > small ribosomal subunit proteome > component mS81
Species: Arabidopsis thaliana
Database: MapMan bin assignment (MapMan store resource 532)
Identifier: 17.6.1.3.31
Parent bin: Protein biosynthesis > organelle machinery > mitochondrial ribosome biogenesis > small ribosomal subunit proteome

Genes assigned to this bin (3):
- AT3G02490 (Pentatricopeptide repeat (PPR) superfamily protein)
- AT5G15980 (Pentatricopeptide repeat (PPR) superfamily protein)
- BIR6 (Pentatricopeptide repeat (PPR) superfamily protein)
